myo-inositol biosynthesis

Organism: Streptococcus pneumoniae Taiwan19F-14
Source: SPNE487213Cyc 17.0 (computationally predicted pathway/genome database)

Steps:
1. D-glucose 6-phosphate => 1D-myo-inositol (3)-monophosphate (EC 5.5.1.4; MYO-INOSITOL-1-PHOSPHATE-SYNTHASE-RXN)
   no enzyme is linked to this step in the database
2. 1D-myo-inositol (3)-monophosphate + H2O => myo-inositol + phosphate (EC 3.1.3.25; MYO-INOSITOL-1OR-4-MONOPHOSPHATASE-RXN)
   enzyme: inositol monophosphatase family protein, encoded by SPT_0871; located in unknown space

Genes (1): SPT_0871

Identifier: PWY-2301
Pathway class: myo-Inositol Biosynthesis
Evidence: computational
